Glycolysis in Zonotrichia albicollis

Class: Carbohydrate degradation. Proteins placed by automatic annotation (unreviewed entries).

Sub-pathway: D-glyceraldehyde 3-phosphate and glycerone phosphate from D-glucose
Step 1 of 4: hexokinase (EC 2.7.1.1); glucokinase (EC 2.7.1.2). Genes: HK1 (A0A8D2N722)
  D-glucose + ATP = D-glucose 6-phosphate + ADP + H(+) [RHEA:17825]
  a D-hexose + ATP = a D-hexose 6-phosphate + ADP + H(+) [RHEA:22740]
Step 1 of 4: hexokinase (EC 2.7.1.1); glucokinase (EC 2.7.1.2). Genes: LOC102075049 (A0A8D2M4N6), LOC102060530 (A0A8D2MQF8), ENSZALG00000014689.1 (A0A8D2N527), HK3 (A0A8D2QFB7)
  D-glucose + ATP = D-glucose 6-phosphate + ADP + H(+) [RHEA:17825]
  a D-hexose + ATP = a D-hexose 6-phosphate + ADP + H(+) [RHEA:22740]
  D-fructose + ATP = D-fructose 6-phosphate + ADP + H(+) [RHEA:16125]
Step 2 of 4: glucose-6-phosphate isomerase (EC 5.3.1.9). Genes: GPI (A0A8D2NBD4)
  alpha-D-glucose 6-phosphate = beta-D-fructose 6-phosphate [RHEA:11816]
Step 3 of 4: 6-phosphofructokinase (EC 2.7.1.11). Genes: PFKP (A0A8D2LXZ2), PFKM (A0A8D2MDD2), PFKL (A0A8D2MJX0)
  beta-D-fructose 6-phosphate + ATP = beta-D-fructose 1,6-bisphosphate + ADP + H(+) [RHEA:16109]
Step 4 of 4: fructose-bisphosphate aldolase (EC 4.1.2.13). Genes: ALDOB (A0A8D2MW90), ALDOC (A0A8D2NAW2)
  beta-D-fructose 1,6-bisphosphate = D-glyceraldehyde 3-phosphate + dihydroxyacetone phosphate [RHEA:14729]

Sub-pathway: D-glyceraldehyde 3-phosphate from glycerone phosphate
Step 1 of 1: triose-phosphate isomerase (EC 5.3.1.1); methylglyoxal synthase (EC 4.2.3.3). Genes: TPI1 (A0A8D2NFI1)
  D-glyceraldehyde 3-phosphate = dihydroxyacetone phosphate [RHEA:18585]
  dihydroxyacetone phosphate = methylglyoxal + phosphate [RHEA:17937]

Sub-pathway: pyruvate from D-glyceraldehyde 3-phosphate
Step 1 of 5: glyceraldehyde-3-phosphate dehydrogenase (phosphorylating) (EC 1.2.1.12); glyceraldehyde-3-phosphate dehydrogenase (NAD(P)(+)) (phosphorylating) (EC 1.2.1.59). Genes: GAPDH (A0A8D2NIV4)
  D-glyceraldehyde 3-phosphate + phosphate + NAD(+) = (2R)-3-phospho-glyceroyl phosphate + NADH + H(+) [RHEA:10300]
  S-nitroso-L-cysteinyl-[GAPDH] + L-cysteinyl-[protein] = L-cysteinyl-[GAPDH] + S-nitroso-L-cysteinyl-[protein] [RHEA:66684]
Step 2 of 5: phosphoglycerate kinase (EC 2.7.2.3). Genes: PGK1 (A0A8D2QAY4)
  (2R)-3-phosphoglycerate + ATP = (2R)-3-phospho-glyceroyl phosphate + ADP [RHEA:14801]
Step 4 of 5: phosphopyruvate hydratase (EC 4.2.1.11). Genes: ENO1 (A0A8D2MES5), ENO4 (A0A8D2MXH7)
  (2R)-2-phosphoglycerate = phosphoenolpyruvate + H2O [RHEA:10164]
Step 5 of 5: pyruvate kinase (EC 2.7.1.40). Genes: PKM (A0A8D2NB98)
  pyruvate + ATP = phosphoenolpyruvate + ADP + H(+) [RHEA:18157]

Not placed at a step:
Other members. Genes: ENO2 (A0A8D2NJJ4)
